Organism: Veronia pacifica. Proteins placed by automatic annotation (unreviewed entries).

Sub-pathway: (S)-dihydroorotate from bicarbonate
Step 1 of 3: carbamoyl-phosphate synthase (glutamine-hydrolyzing) (EC 6.3.5.5); glutaminase (EC 3.5.1.2). Genes: carA (A8L45_09355, A0A1C3EK84)
  hydrogencarbonate + L-glutamine + 2 ATP + H2O = carbamoyl phosphate + L-glutamate + 2 ADP + phosphate + 2 H(+) [RHEA:18633]
  L-glutamine + H2O = L-glutamate + NH4(+) [RHEA:15889]
Step 1 of 3: carbamoyl-phosphate synthase (glutamine-hydrolyzing) (EC 6.3.5.5); carbamoyl-phosphate synthase (ammonia) (EC 6.3.4.16). Genes: carB (A8L45_09360, A0A1C3EK26)
  hydrogencarbonate + L-glutamine + 2 ATP + H2O = carbamoyl phosphate + L-glutamate + 2 ADP + phosphate + 2 H(+) [RHEA:18633]
  hydrogencarbonate + NH4(+) + 2 ATP = carbamoyl phosphate + 2 ADP + phosphate + 2 H(+) [RHEA:18029]
Step 2 of 3: aspartate carbamoyltransferase (EC 2.1.3.2). Genes: pyrB (A8L45_04335, A0A1C3EQ73)
  carbamoyl phosphate + L-aspartate = N-carbamoyl-L-aspartate + phosphate + H(+) [RHEA:20013]

Sub-pathway: orotate from (S)-dihydroorotate (quinone route)
Step 1 of 1: dihydroorotate dehydrogenase (quinone) (EC 1.3.5.2). Genes: pyrD (A8L45_19600, A0A1C3EBW0), A8L45_05810 (A0A1C3EMN9)
  (S)-dihydroorotate + a quinone = orotate + a quinol [RHEA:30187]

Sub-pathway: UMP from orotate
Step 1 of 2: orotate phosphoribosyltransferase (EC 2.4.2.10). Genes: pyrE (A8L45_13830, A0A1C3EGD3), pyrE (A8L45_10980, A0A1C3EJA4)
  orotidine 5'-phosphate + diphosphate = orotate + 5-phospho-alpha-D-ribose 1-diphosphate [RHEA:10380]
Step 2 of 2: orotidine-5'-phosphate decarboxylase (EC 4.1.1.23). Genes: pyrF (A8L45_10930, A0A1C3EJ99), pyrF (A8L45_07120, A0A1C3EM53)
  orotidine 5'-phosphate + H(+) = UMP + CO2 [RHEA:11596]

Pathway: UMP biosynthesis via de novo pathway (pyrimidine metabolism) in Veronia pacifica.
